RNA biosynthesis > DNA-binding transcriptional regulation > helix-turn-helix DNA-binding domain > MYB  transcription factor family
Solanum tuberosum, MapMan bin assignment (Mercator4 v7, UniTato)

Identifier: 14.5.3.9
Parent bin: RNA biosynthesis > DNA-binding transcriptional regulation > helix-turn-helix DNA-binding domain
Child terms with annotated genes: RNA biosynthesis > DNA-binding transcriptional regulation > helix-turn-helix DNA-binding domain > MYB  transcription factor family > R2R3-MYB transcription factor family (104); RNA biosynthesis > DNA-binding transcriptional regulation > helix-turn-helix DNA-binding domain > MYB  transcription factor family > R1R2R3-MYB transcription factor (4); 14 > 5 > 3 > 9 > 4 (1); RNA biosynthesis > DNA-binding transcriptional regulation > helix-turn-helix DNA-binding domain > MYB  transcription factor family > R3-MYB transcription factor (3)

RNA biosynthesis > DNA-binding transcriptional regulation > helix-turn-helix DNA-binding domain > MYB  transcription factor family > R2R3-MYB transcription factor family (104):
- LOC102595800 (myb-related protein 340-like)
- Soltu.DM.01G001190
- Soltu.DM.01G005960
- Soltu.DM.01G007140
- Soltu.DM.01G009960
- Soltu.DM.01G018600
- Soltu.DM.01G024670
- Soltu.DM.01G027520
- Soltu.DM.01G031190
- Soltu.DM.01G041210
- Soltu.DM.01G051040
- Soltu.DM.02G009840
- Soltu.DM.02G010440
- Soltu.DM.02G018840
- Soltu.DM.02G021850
- Soltu.DM.02G027260
- Soltu.DM.02G028190
- Soltu.DM.02G030600
- Soltu.DM.02G031540
- Soltu.DM.02G031730
- Soltu.DM.03G000640
- Soltu.DM.03G017510
- Soltu.DM.03G019140
- Soltu.DM.03G026020
- Soltu.DM.03G026770
- Soltu.DM.03G030200
- Soltu.DM.03G033800
- Soltu.DM.03G036540
- Soltu.DM.04G000830
- Soltu.DM.04G001010
- Soltu.DM.04G004510
- Soltu.DM.04G019380
- Soltu.DM.04G021200
- Soltu.DM.04G025530
- Soltu.DM.04G029740
- Soltu.DM.04G031980
- Soltu.DM.04G033180
- Soltu.DM.04G034270
- Soltu.DM.05G003270
- Soltu.DM.05G005150
- Soltu.DM.05G005350
- Soltu.DM.05G005360
- Soltu.DM.05G006220
- Soltu.DM.05G021400
- Soltu.DM.05G022870
- Soltu.DM.05G023150
- Soltu.DM.05G023310
- Soltu.DM.05G025580
- Soltu.DM.06G000090
- Soltu.DM.06G000270
- Soltu.DM.06G000300
- Soltu.DM.06G004440
- Soltu.DM.06G006730
- Soltu.DM.06G014570
- Soltu.DM.06G020450
- Soltu.DM.06G025970
- Soltu.DM.06G026660
- Soltu.DM.06G026840
- Soltu.DM.06G029020
- Soltu.DM.06G030290
- Soltu.DM.06G032140
- Soltu.DM.06G034280
- Soltu.DM.07G002070
- Soltu.DM.07G003440
- Soltu.DM.07G017700
- Soltu.DM.07G019030
- Soltu.DM.07G028550
- Soltu.DM.08G004870
- Soltu.DM.08G025560
- Soltu.DM.08G029830
- Soltu.DM.09G001100
- Soltu.DM.09G005190
- Soltu.DM.09G005350
- Soltu.DM.09G006830
- Soltu.DM.09G012150
- Soltu.DM.09G026730
- Soltu.DM.09G027500
- Soltu.DM.10G000210
- Soltu.DM.10G000540
- Soltu.DM.10G000640
- Soltu.DM.10G004620
- Soltu.DM.10G009220
- Soltu.DM.10G011320
- Soltu.DM.10G017480
- Soltu.DM.10G020770
- Soltu.DM.10G020780
- Soltu.DM.10G020820
- Soltu.DM.10G020840
- Soltu.DM.10G020850
- Soltu.DM.10G024480
- Soltu.DM.10G025860
- Soltu.DM.10G026020
- Soltu.DM.11G002540
- Soltu.DM.11G020060
- Soltu.DM.11G022400
- Soltu.DM.11G025050
- Soltu.DM.11G026620
- Soltu.DM.12G001810
- Soltu.DM.12G001820
- Soltu.DM.12G001830
- Soltu.DM.12G009080
- Soltu.DM.12G023290
- Soltu.DM.12G025640
- TSF (transcription factor MYB82-like)

RNA biosynthesis > DNA-binding transcriptional regulation > helix-turn-helix DNA-binding domain > MYB  transcription factor family > R1R2R3-MYB transcription factor (4):
- Soltu.DM.08G017470
- Soltu.DM.08G027230
- Soltu.DM.09G002150
- Soltu.DM.11G023940

14 > 5 > 3 > 9 > 4 (1):
Soltu.DM.03G033440

RNA biosynthesis > DNA-binding transcriptional regulation > helix-turn-helix DNA-binding domain > MYB  transcription factor family > R3-MYB transcription factor (3):
PGSC0003DMG400000212, Soltu.DM.12G023200, Sotub01g033090
